Biotin biosynthesis in Gottschalkia purinilytica

Class: Cofactor biosynthesis. Proteins placed by automatic annotation (unreviewed entries).

Sub-pathway: 7,8-diaminononanoate from 8-amino-7-oxononanoate (SAM route)
Step 1 of 1: adenosylmethionine--8-amino-7-oxononanoate transaminase (EC 2.6.1.62). Genes: bioA (CLPU_8c00120, A0A0L0W9Y0)
  (8S)-8-amino-7-oxononanoate + S-adenosyl-L-methionine = S-adenosyl-4-methylsulfanyl-2-oxobutanoate + (7R,8S)-7,8-diammoniononanoate [RHEA:16861]

Sub-pathway: biotin from 7,8-diaminononanoate
Step 1 of 2: dethiobiotin synthase (EC 6.3.3.3). Genes: bioD (CLPU_8c00130, A0A0L0W9L5)
  (7R,8S)-7,8-diammoniononanoate + CO2 + ATP = (4R,5S)-dethiobiotin + ADP + phosphate + 3 H(+) [RHEA:15805]
Step 2 of 2: biotin synthase (EC 2.8.1.6). Genes: bioB (CLPU_15c00250, A0A0L0W7W7), bioB (CLPU_7c01210, A0A0L0WAE9)
  (4R,5S)-dethiobiotin + (sulfur carrier)-SH + 2 reduced [2Fe-2S]-[ferredoxin] + 2 S-adenosyl-L-methionine = (sulfur carrier)-H + biotin + 2 5'-deoxyadenosine + 2 L-methionine + 2 oxidized [2Fe-2S]-[ferredoxin] [RHEA:22060]
